# Prolactin signaling pathway - Mirounga angustirostris (Northern elephant seal)
KEGG pathway mano04917
Organism: Mirounga angustirostris (Northern elephant seal) (Eukaryotes > Animals > Mammals > Carnivora)
Genes are placed on KEGG's reference pathway by orthology. The organism may not use every step.
Only part of this genome's gene assignments is listed here.
Class: Organismal Systems > Endocrine system

Prolactin (PRL) is a polypeptide hormone known to be involved in a wide range of biological functions including osmoregulation, lactation, reproduction, growth and development, endocrinology and metabolism, brain and behavior, and immunomodulation. PRL mediates its action through PRLR, a transmembrane protein of the hematopoietin cytokine receptor superfamily. At the protein level, the long PRLR isoform (long-R) and several short PRLR isoforms (short-R) have been detected. Acting through the long-R, PRL activates many signaling cascades including Jak2/Stat, the major cascade, Src kinase, phosphatidylinositol-3-kinase (PI3K)/AKT, and mitogen-activated protein kinase (MAPK) pathways. PRL cannot activate Jak2/Stat5 through the short-R, but can activate pathways including MAPK and PI3K pathways.

Interactions and regulation (reference wiring, genes placed by orthology):
* Key: -> activation, -| inhibition, => induced expression, =| repressed expression, --- binding, -+- dissociation, ..> indirect effect, -/- lost interaction, ... state change.
* PRL -> PRLR
* PRLR -> JAK2
* JAK2 -> SHC1 group (SHC1, SHC2, SHC3, SHC4)
* SHC1 group -> SRC; GRB2
* SRC -> PIK3CD group (PIK3CD, PIK3CA, PIK3CB, PIK3R2, PIK3R1, PIK3R3)
* PIK3CD group -> Phosphatidylinositol-3,4,5-trisphosphate
* Phosphatidylinositol-3,4,5-trisphosphate -> AKT3/AKT2/AKT1
* AKT3/AKT2/AKT1 -| FOXO3 (phosphorylation)
* GRB2 -> SOS1/SOS2
* SOS1/SOS2 -> HRAS/KRAS/NRAS
* HRAS/KRAS/NRAS -> RAF1; MAPK8/MAPK10/MAPK9
* MAPK8/MAPK10/MAPK9 -> MAPK13 group (MAPK13, MAPK14, MAPK11, MAPK12)
* MAPK13 group -> MAPK3/MAPK1
* MAPK3/MAPK1 -> FOS (indirect effect)
* FOS => CCND1
* RAF1 -> MAP2K1/MAP2K2 (phosphorylation)
* RAF1 -> PIK3CD group
* RAF1 -> Phosphatidylinositol-3,4,5-trisphosphate
* AKT3/AKT2/AKT1 -| GSK3B (phosphorylation)
* GSK3B -| CCND1 (phosphorylation)
* MAP2K1/MAP2K2 -> MAPK3/MAPK1 (phosphorylation)
* JAK2 -> STAT1 group (STAT1, STAT3, STAT5B, 123854720 [STAT5A])
* STAT1 group => CCND1; CISH; TNFSF11; LHCGR; ESR1/ESR2; TH; PRLR; SLC2A2; GCK; CCND2; INS
* CISH -| PRLR
* SOCS1 group (SOCS1, SOCS2, SOCS3, SOCS4, SOCS5) -| JAK2; STAT1 group
* TNFSF11 -> TNFRSF11A
* TNFRSF11A -> NFKB1/RELA (indirect effect)
* NFKB1/RELA => CCND1
* CGA -> LHCGR

Genes:
* TH (123856330): tyrosine 3-monooxygenase [K00501; EC 1.14.16.2]
* PIK3CD (123860097): phosphatidylinositol-4,5-bisphosphate 3-kinase catalytic subunit alpha/beta/delta [K00922; EC 2.7.1.153]
* PIK3CA (123863609): phosphatidylinositol-4,5-bisphosphate 3-kinase catalytic subunit alpha/beta/delta [K00922; EC 2.7.1.153]
* PIK3CB (123863778): phosphatidylinositol-4,5-bisphosphate 3-kinase catalytic subunit alpha/beta/delta [K00922; EC 2.7.1.153]
* NFKB1 (123848357): nuclear factor NF-kappa-B p105 subunit [K02580]
* PIK3R2 (123833933): phosphoinositide-3-kinase regulatory subunit alpha/beta/delta [K02649]
* PIK3R1 (123858722): phosphoinositide-3-kinase regulatory subunit alpha/beta/delta [K02649]
* PIK3R3 (123859654): phosphoinositide-3-kinase regulatory subunit alpha/beta/delta [K02649]
* HRAS (123856809): GTPase HRas [K02833]
* GSK3B (123863417): glycogen synthase kinase 3 beta [K03083; EC 2.7.11.26]
* SOS1 (123851004): son of sevenless [K03099]
* SOS2 (123861572): son of sevenless [K03099]
* LHCGR (123852022): lutropin-choriogonadotropic hormone receptor [K04248]
* GRB2 (123853774): growth factor receptor-bound protein 2 [K04364]
* RAF1 (123833543): RAF proto-oncogene serine/threonine-protein kinase [K04366; EC 2.7.11.1]
* MAP2K1 (123861074): mitogen-activated protein kinase kinase 1 [K04368; EC 2.7.12.2]
* MAP2K2 (123834235): mitogen-activated protein kinase kinase 2 [K04369; EC 2.7.12.2]
* MAPK3 (123844599): mitogen-activated protein kinase 1/3 [K04371; EC 2.7.11.24]
* MAPK1 (123852845): mitogen-activated protein kinase 1/3 [K04371; EC 2.7.11.24]
* FOS (123861800): proto-oncogene protein c-fos [K04379]
* MAPK8 (123846619): mitogen-activated protein kinase 8/9/10 (c-Jun N-terminal kinase) [K04440; EC 2.7.11.24]
* MAPK10 (123848431): mitogen-activated protein kinase 8/9/10 (c-Jun N-terminal kinase) [K04440; EC 2.7.11.24]
* MAPK9 (123855200): mitogen-activated protein kinase 8/9/10 (c-Jun N-terminal kinase) [K04440; EC 2.7.11.24]
* MAPK13 (123836936): p38 MAP kinase [K04441; EC 2.7.11.24]
* MAPK14 (123837680): p38 MAP kinase [K04441; EC 2.7.11.24]
* MAPK11 (123843118): p38 MAP kinase [K04441; EC 2.7.11.24]
* MAPK12 (123843119): p38 MAP kinase [K04441; EC 2.7.11.24]
* JAK2 (123849510): Janus kinase 2 [K04447; EC 2.7.10.2]
* AKT3 (123846295): RAC serine/threonine-protein kinase [K04456; EC 2.7.11.1]
* AKT2 (123855664): RAC serine/threonine-protein kinase [K04456; EC 2.7.11.1]
* AKT1 (123861962): RAC serine/threonine-protein kinase [K04456; EC 2.7.11.1]
* CCND1 (123856862): G1/S-specific cyclin-D1 [K04503]
* INS (123856329): insulin [K04526]
* STAT3 (123854719): signal transducer and activator of transcription 3 [K04692]
* SOCS1 (123842357): suppressor of cytokine signaling 1 [K04694]
* SOCS2 (123843431): suppressor of cytokine signaling 2 [K04695]
* SOCS3 (123853711): suppressor of cytokine signaling 3 [K04696]
* SOCS4 (123861617): suppressor of cytokine signaling 4 [K04697]
* SOCS5 (123851346): suppressor of cytokine signaling 5 [K04698]
* CISH (123833761): cytokine inducible SH2-containing protein [K04701]
* RELA (123856953): transcription factor p65 [K04735]
* PRLR (123853405): prolactin receptor [K05081]
* TNFRSF11A (123852541): tumor necrosis factor receptor superfamily member 11A [K05147]
* PRL (123837404): prolactin [K05439]
* TNFSF11 (123838606): tumor necrosis factor ligand superfamily member 11 [K05473]
* SRC (123851763): tyrosine-protein kinase Src [K05704; EC 2.7.10.2]
* SHC1 (123845751): SHC-transforming protein 1 [K06279]
* SLC2A2 (123834594): MFS transporter, SP family, solute carrier family 2 (facilitated glucose transporter), member 2 [K07593]
* KRAS (123840607): GTPase KRas [K07827]
* NRAS (123859231): GTPase NRas [K07828]
* CGA (123837031): glycoprotein hormones alpha chain [K08522]
* ESR1 (123836742): estrogen receptor alpha [K08550]
* ESR2 (123861683): estrogen receptor beta [K08551]
* FOXO3 (123836322): forkhead box protein O3 [K09408]
* CCND2 (123844053): G1/S-specific cyclin-D2 [K10151]
* STAT1 (123839005): signal transducer and activator of transcription 1 [K11220]
* 123854720: signal transducer and activator of transcription 5A [K11223]
* STAT5B (123854721): signal transducer and activator of transcription 5B [K11224]
* GCK (123836038): glucokinase [K12407; EC 2.7.1.2]
* SHC2 (123863110): SHC-transforming protein 2 [K17447]
* SHC3 (123850218): SHC-transforming protein 3 [K17448]
* SHC4 (123861238): SHC-transforming protein 4 [K17449]
